# Peptidoglycan biosynthesis - Halomonas profundus
KEGG pathway hpro00550
Organism: Halomonas profundus (Prokaryotes > Bacteria > other Gammaproteobacteria > Halomonas)
Genes are placed on KEGG's reference pathway by orthology. The organism may not use every step.
Class: Metabolism > Glycan biosynthesis and metabolism

Peptidoglycan is a macromolecule made of long aminosugar strands cross-linked by short peptides. It forms the cell wall in bacteria surrounding the cytoplasmic membrane. The glycan strands are typically comprised of repeating N-acetylglucosamine (GlcNAc) and N-acetylmuramic acid (MurNAc) disaccharides. Each MurNAc is linked to a peptide of three to five amino acid residues. Disaccharide subunits are first assembled on the cytoplasmic side of the bacterial membrane on a polyisoprenoid anchor (lipid I and II). Polymerization of disaccharide subunits by transglycosylases and cross-linking of glycan strands by transpeptidases occur on the other side of the membrane. Bacterial cell wall biosynthesis inhibitors form a major class of antibiotics.

## Reactions
- UDP-N-acetyl-alpha-D-glucosamine => UDP-N-acetyl-3-(1-carboxyvinyl)-D-glucosamine. Phosphoenolpyruvate + UDP-N-acetyl-alpha-D-glucosamine <=> UDP-N-acetyl-3-(1-carboxyvinyl)-D-glucosamine + Orthophosphate (R00660, EC 2.5.1.7). Catalysed by UDP-N-acetylglucosamine 1-carboxyvinyltransferase: murA (LMS44_08665).
- UDP-N-acetyl-3-(1-carboxyvinyl)-D-glucosamine => UDP-N-acetylmuramate. UDP-N-acetylmuramate + NAD+ <=> UDP-N-acetyl-3-(1-carboxyvinyl)-D-glucosamine + NADH + H+ (R03191, EC 1.3.1.98). Catalysed by UDP-N-acetylmuramate dehydrogenase: murB (LMS44_08920).
- UDP-N-acetylmuramate => UDP-N-acetylmuramoyl-L-alanine. ATP + UDP-N-acetylmuramate + L-Alanine <=> ADP + Orthophosphate + UDP-N-acetylmuramoyl-L-alanine (R03193, EC 6.3.2.8). Catalysed by UDP-N-acetylmuramate--alanine ligase: murC (LMS44_08810).
- UDP-N-acetylmuramoyl-L-alanine => UDP-N-acetylmuramoyl-L-alanyl-D-glutamate. ATP + UDP-N-acetylmuramoyl-L-alanine + D-Glutamate <=> ADP + Orthophosphate + UDP-N-acetylmuramoyl-L-alanyl-D-glutamate (R02783, EC 6.3.2.9). Catalysed by UDP-N-acetylmuramoylalanine--D-glutamate ligase: murD (LMS44_08795).
- UDP-N-acetylmuramoyl-L-alanyl-gamma-D-glutamyl-L-lysine + D-Alanyl-D-alanine => UDPMurNAc(oyl-L-Ala-D-gamma-Glu-L-Lys-D-Ala-D-Ala). ATP + UDP-N-acetylmuramoyl-L-alanyl-gamma-D-glutamyl-L-lysine + D-Alanyl-D-alanine <=> ADP + Orthophosphate + UDPMurNAc(oyl-L-Ala-D-gamma-Glu-L-Lys-D-Ala-D-Ala) (R04573, EC 6.3.2.10). Catalysed by UDP-N-acetylmuramoyl-tripeptide--D-alanyl-D-alanine ligase: LMS44_08785.
- UDPMurNAc(oyl-L-Ala-D-gamma-Glu-L-Lys-D-Ala-D-Ala) + di-trans,poly-cis-Undecaprenyl phosphate => MurAc(oyl-L-Ala-D-gamma-Glu-L-Lys-D-Ala-D-Ala)-diphospho-undecaprenol. UDPMurNAc(oyl-L-Ala-D-gamma-Glu-L-Lys-D-Ala-D-Ala) + di-trans,poly-cis-Undecaprenyl phosphate <=> UMP + MurAc(oyl-L-Ala-D-gamma-Glu-L-Lys-D-Ala-D-Ala)-diphospho-undecaprenol (R05629, EC 2.7.8.13). Catalysed by phospho-N-acetylmuramoyl-pentapeptide-transferase: mraY (LMS44_08790).
- MurAc(oyl-L-Ala-D-gamma-Glu-L-Lys-D-Ala-D-Ala)-diphospho-undecaprenol => Undecaprenyl-diphospho-N-acetylmuramoyl-(N-acetylglucosamine)-L-alanyl-gamma-D-glutamyl-L-lysyl-D-alanyl-D-alanine. MurAc(oyl-L-Ala-D-gamma-Glu-L-Lys-D-Ala-D-Ala)-diphospho-undecaprenol + UDP-N-acetyl-alpha-D-glucosamine <=> Undecaprenyl-diphospho-N-acetylmuramoyl-(N-acetylglucosamine)-L-alanyl-gamma-D-glutamyl-L-lysyl-D-alanyl-D-alanine + UDP (R05662, EC 2.4.1.227). Catalysed by UDP-N-acetylglucosamine--N-acetylmuramyl-(pentapeptide) pyrophosphoryl-undecaprenol N-acetylglucosamine transferase: murG (LMS44_08805).
- UDP-N-acetylmuramoyl-L-alanyl-D-glutamate => UDP-N-acetylmuramoyl-L-alanyl-gamma-D-glutamyl-meso-2,6-diaminopimelate. ATP + UDP-N-acetylmuramoyl-L-alanyl-D-glutamate + meso-2,6-Diaminoheptanedioate <=> ADP + Orthophosphate + UDP-N-acetylmuramoyl-L-alanyl-gamma-D-glutamyl-meso-2,6-diaminopimelate (R02788, EC 6.3.2.13). Catalysed by UDP-N-acetylmuramoyl-L-alanyl-D-glutamate--2,6-diaminopimelate ligase: LMS44_08780.
- UDP-N-acetylmuramoyl-L-alanyl-gamma-D-glutamyl-meso-2,6-diaminopimelate + D-Alanyl-D-alanine => UDP-N-acetylmuramoyl-L-alanyl-D-glutamyl-6-carboxy-L-lysyl-D-alanyl-D-alanine. ATP + UDP-N-acetylmuramoyl-L-alanyl-gamma-D-glutamyl-meso-2,6-diaminopimelate + D-Alanyl-D-alanine <=> ADP + Orthophosphate + UDP-N-acetylmuramoyl-L-alanyl-D-glutamyl-6-carboxy-L-lysyl-D-alanyl-D-alanine (R04617, EC 6.3.2.10). Catalysed by UDP-N-acetylmuramoyl-tripeptide--D-alanyl-D-alanine ligase: LMS44_08785.
- UDP-N-acetylmuramoyl-L-alanyl-D-glutamyl-6-carboxy-L-lysyl-D-alanyl-D-alanine + di-trans,poly-cis-Undecaprenyl phosphate => Undecaprenyl-diphospho-N-acetylmuramoyl-L-alanyl-D-glutamyl-meso-2,6-diaminopimeloyl-D-alanyl-D-alanine. UDP-N-acetylmuramoyl-L-alanyl-D-glutamyl-6-carboxy-L-lysyl-D-alanyl-D-alanine + di-trans,poly-cis-Undecaprenyl phosphate <=> UMP + Undecaprenyl-diphospho-N-acetylmuramoyl-L-alanyl-D-glutamyl-meso-2,6-diaminopimeloyl-D-alanyl-D-alanine (R05630, EC 2.7.8.13). Catalysed by phospho-N-acetylmuramoyl-pentapeptide-transferase: mraY.
- Undecaprenyl-diphospho-N-acetylmuramoyl-L-alanyl-D-glutamyl-meso-2,6-diaminopimeloyl-D-alanyl-D-alanine => Undecaprenyl-diphospho-N-acetylmuramoyl-(N-acetylglucosamine)-L-alanyl-D-glutamyl-meso-2,6-diaminopimeloyl-D-alanyl-D-alanine. Undecaprenyl-diphospho-N-acetylmuramoyl-L-alanyl-D-glutamyl-meso-2,6-diaminopimeloyl-D-alanyl-D-alanine + UDP-N-acetyl-alpha-D-glucosamine <=> Undecaprenyl-diphospho-N-acetylmuramoyl-(N-acetylglucosamine)-L-alanyl-D-glutamyl-meso-2,6-diaminopimeloyl-D-alanyl-D-alanine + UDP (R05032, EC 2.4.1.227). Catalysed by UDP-N-acetylglucosamine--N-acetylmuramyl-(pentapeptide) pyrophosphoryl-undecaprenol N-acetylglucosamine transferase: murG.
- UDP-N-acetyl-3-(1-carboxyvinyl)-D-glucosamine => UDP-N-acetylmuramate. UDP-N-acetylmuramate + NADP+ <=> UDP-N-acetyl-3-(1-carboxyvinyl)-D-glucosamine + NADPH + H+ (R03192, EC 1.3.1.98). Catalysed by UDP-N-acetylmuramate dehydrogenase: murB.
- D-Alanine <=> D-Alanyl-D-alanine. ATP + 2 D-Alanine <=> ADP + Orthophosphate + D-Alanyl-D-alanine (R01150, EC 6.3.2.4). Catalysed by D-alanine-D-alanine ligase: LMS44_08815.
- trans,trans-Farnesyl diphosphate => di-trans,poly-cis-Undecaprenyl diphosphate. trans,trans-Farnesyl diphosphate + 8 Isopentenyl diphosphate <=> di-trans,poly-cis-Undecaprenyl diphosphate + 8 Diphosphate (R06447, EC 2.5.1.31). Catalysed by undecaprenyl diphosphate synthase: uppS (LMS44_02395).
- di-trans,poly-cis-Undecaprenyl diphosphate => di-trans,poly-cis-Undecaprenyl phosphate. di-trans,poly-cis-Undecaprenyl diphosphate + H2O <=> di-trans,poly-cis-Undecaprenyl phosphate + Orthophosphate (R05627, EC 3.6.1.27). Catalysed by undecaprenyl-diphosphatase: LMS44_23735; undecaprenyl-diphosphatase: LMS44_01275.

## Other genes on the map
- LMS44_08775: penicillin-binding protein 2 [K03587; EC 3.4.16.4]
- ftsW (LMS44_08800): putative lipid II flippase FtsW [K03588; EC 2.4.99.28]
- mtgA (LMS44_16605): monofunctional biosynthetic peptidoglycan transglycosylase [K03814; EC 2.4.99.28]
- LMS44_03440: penicillin-binding protein 1A [K05366; EC 2.4.99.28, 3.4.16.4]
- mrdA (LMS44_12975): penicillin-binding protein 2 [K05515; EC 3.4.16.4]
- rodA (LMS44_12970): rod shape-determining protein RodA [K05837; EC 2.4.99.28]
- LMS44_01080: D-alanyl-D-alanine carboxypeptidase [K07258; EC 3.4.16.4]
- LMS44_12955: D-alanyl-D-alanine carboxypeptidase [K07258; EC 3.4.16.4]
- dacB (LMS44_17915): D-alanyl-D-alanine carboxypeptidase/D-alanyl-D-alanine-endopeptidase [K07259; EC 3.4.16.4, 3.4.21.-]
